MapMan bin: Amino acid metabolism > biosynthesis > aspartate family > aspartate-derived amino acids > aspartate-semialdehyde dehydrogenase
Species: Zea mays
Database: MapMan bin assignment (PLAZA 5.0)
Identifier: 4.1.2.2.2
Parent bin: Amino acid metabolism > biosynthesis > aspartate family > aspartate-derived amino acids

Genes assigned to this bin (1):
- LOC100191334 (aspartate-semialdehyde dehydrogenase)
